Organism: Prasinoderma coloniale
Source: MapMan bin assignment (PLAZA 5.0)

Terpenoids (28):
PRCOL_00000440 PRCOL_00000700 PRCOL_00000715 PRCOL_00000815 PRCOL_00000985 PRCOL_00001058 PRCOL_00001224 PRCOL_00001316 PRCOL_00001382 PRCOL_00001498 PRCOL_00001572 PRCOL_00001613 PRCOL_00002059 PRCOL_00002139 PRCOL_00002263 PRCOL_00002308 PRCOL_00002320 PRCOL_00002846 PRCOL_00003937 PRCOL_00004189 PRCOL_00004294 PRCOL_00004396 PRCOL_00004623 PRCOL_00004752 PRCOL_00004926
PRCOL_00004999 PRCOL_00005350 PRCOL_00007072

Phenolics (2):
PRCOL_00001984, PRCOL_00006044

Betaines (1):
PRCOL_00001566

MapMan bin: Secondary metabolism
Identifier: 9
Child terms with annotated genes: Secondary metabolism > terpenoids (28); Secondary metabolism > phenolics (2); Secondary metabolism > betaines (1)
